Galactose metabolism - Corynebacterium glaucum
KEGG pathway cgv00052
Organism: Corynebacterium glaucum (Prokaryotes > Bacteria > Actinomycetota > Corynebacterium)
Projected from a reference pathway through KEGG orthologs, so not all of it need apply to this organism.
Class: Metabolism > Carbohydrate metabolism

## UDP-Galf biosynthesis, UDP-Glc => UDP-Galf (module M01004, complete in this genome)
(1) UDP-glucose <=> UDP-alpha-D-galactose (R00291, EC 5.1.3.2). Catalysed by UDP-glucose 4-epimerase: galE2 (CGLAU_07255), galE1 (CGLAU_01420).
(2) UDP-alpha-D-galactose <=> UDP-alpha-D-galactofuranose (R00505, EC 5.4.99.9). Catalysed by UDP-galactopyranose mutase: glf (CGLAU_11510).

## Further reactions
* alpha-D-Galactose => alpha-D-Galactose 1-phosphate. ATP + alpha-D-Galactose <=> ADP + alpha-D-Galactose 1-phosphate (R01092, EC 2.7.1.6). Catalysed by galactokinase: CGLAU_08805.
* D-Tagatose 6-phosphate <=> D-Tagatose 1,6-bisphosphate. D-Tagatose 6-phosphate + ATP <=> D-Tagatose 1,6-bisphosphate + ADP (R03236, EC 2.7.1.11). Catalysed by ATP-dependent phosphofructokinase / diphosphate-dependent phosphofructokinase: pfkA (CGLAU_05535).
* alpha-D-Glucose <=> alpha-D-Glucose 6-phosphate. ATP + alpha-D-Glucose <=> ADP + alpha-D-Glucose 6-phosphate (R01786, EC 2.7.1.2). Catalysed by glucokinase: glkA (CGLAU_08490).
* Sucrose => D-Glucose + D-Fructose. Sucrose + H2O <=> D-Fructose + D-Glucose (R00801, EC 3.2.1.26). Catalysed by beta-fructofuranosidase: scrB2 (CGLAU_04935), scrB1 (CGLAU_01970).
* Raffinose => Melibiose. Raffinose + H2O <=> Melibiose + D-Fructose (R02410, EC 3.2.1.26). Catalysed by beta-fructofuranosidase: scrB2, scrB1.
* Stachyose => D-Gal alpha 1->6D-Gal alpha 1->6D-Glucose. Stachyose + H2O <=> D-Gal alpha 1->6D-Gal alpha 1->6D-Glucose + D-Fructose (R03635, EC 3.2.1.26). Catalysed by beta-fructofuranosidase: scrB2, scrB1.
* D-Glucose 1-phosphate <=> UDP-glucose. UTP + D-Glucose 1-phosphate <=> Diphosphate + UDP-glucose (R00289, EC 2.7.7.9). Catalysed by UTP--glucose-1-phosphate uridylyltransferase: gtaB (CGLAU_03810).
* D-Glucose 1-phosphate <=> alpha-D-Glucose 6-phosphate (R00959, EC 5.4.2.2). Catalysed by phosphoglucomutase: pgm (CGLAU_10290).

## Modules complete in this genome
* UDP-Galf biosynthesis, UDP-Glc => UDP-Galf (M01004)
